Mitochondrial fatty acid beta-oxidation in Pteropus alecto

Class: Lipid metabolism. Proteins placed by automatic annotation (unreviewed entries).

Member: medium-chain acyl-CoA dehydrogenase (EC 1.3.8.7). Genes: PAL_GLEAN10023877 (L5K4I7)
  hexanoyl-CoA + oxidized [electron-transfer flavoprotein] + H(+) = (2E)-hexenoyl-CoA + reduced [electron-transfer flavoprotein] [RHEA:43464]
  tetradecanoyl-CoA + oxidized [electron-transfer flavoprotein] + H(+) = (2E)-tetradecenoyl-CoA + reduced [electron-transfer flavoprotein] [RHEA:47316]
  oxidized [electron-transfer flavoprotein] + hexadecanoyl-CoA + H(+) = (2E)-hexadecenoyl-CoA + reduced [electron-transfer flavoprotein] [RHEA:43448]
  dodecanoyl-CoA + oxidized [electron-transfer flavoprotein] + H(+) = (2E)-dodecenoyl-CoA + reduced [electron-transfer flavoprotein] [RHEA:47296]
  a medium-chain 2,3-saturated fatty acyl-CoA + oxidized [electron-transfer flavoprotein] + H(+) = a medium-chain (2E)-enoyl-CoA + reduced [electron-transfer flavoprotein] [RHEA:14477]
  pentanoyl-CoA + oxidized [electron-transfer flavoprotein] + H(+) = (2E)-pentenoyl-CoA + reduced [electron-transfer flavoprotein] [RHEA:43456]
  decanoyl-CoA + oxidized [electron-transfer flavoprotein] + H(+) = (2E)-decenoyl-CoA + reduced [electron-transfer flavoprotein] [RHEA:48176]
  octanoyl-CoA + oxidized [electron-transfer flavoprotein] + H(+) = (2E)-octenoyl-CoA + reduced [electron-transfer flavoprotein] [RHEA:48180]
